Glycerophospholipid metabolism in Cutibacterium acnes HL037PA2 (part 2 of 2)
Subsystem of AGORA2 Cutibacterium acnes HL037PA2, a genome-scale metabolic model of Cutibacterium acnes HL037PA2, version 2.01. It holds 134 reactions and 23 genes.

- CTP + proton + 1,2-diisopentadecanoyl-sn-glycerol 3-phosphate (13-methyl-tetradecanoyl, iso-C15) => CDP-1,2-diisopentadecanoylglycerol (13-methyl-tetradecanoyl, iso-C15) + Diphosphate in the cytosol. isopentadecanoyl-phosphatidate cytidylyltransferase (EC 2.7.7.41), encoded by HMPREF9621_RS05085. MetaNetX MNXR80504.
- 1-isohexadecanoyl-sn-glycerol 3-phosphate (14-methyl-pentadecanoyl, iso-C16) + fa6coa,Iso-C16:0 CoA Isohexadecanoyl-CoA => Coenzyme A + proton + 1,2-diisohexadecanoyl-sn-glycerol 3-phosphate (14-methyl-pentadecanoyl, iso-C16) in the cytosol. isohexadecanoyl-1-acylglycerol-3-phosphate O-acyltransferase (EC 2.3.1.51), encoded by HMPREF9621_RS00420 or HMPREF9621_RS05895 or HMPREF9621_RS03625 or HMPREF9621_RS05315 or HMPREF9621_RS13095. MetaNetX MNXR28676.
- CTP + proton + 1,2-diisohexadecanoyl-sn-glycerol 3-phosphate (14-methyl-pentadecanoyl, iso-C16) => CDP-1,2-diisohexadecanoylglycerol (14-methyl-pentadecanoyl, iso-C16) + Diphosphate in the cytosol. isohexadecanoyl-phosphatidate cytidylyltransferase (EC 2.7.7.41), encoded by HMPREF9621_RS05085. MetaNetX MNXR80506.
- 1-anteisopentadecanoyl-sn-glycerol 3-phosphate (12-methyl-tetradecanoyl, anteiso-C15) + fa4coa,Anteiso-C15:0 CoA Anteisopentadecanoyl-CoA => Coenzyme A + proton + 1,2-dianteisopentadecanoyl-sn-glycerol 3-phosphate (12-methyl-tetradecanoyl, anteiso-C15) in the cytosol. anteisopentadecanoyl-1-acylglycerol-3-phosphate O-acyltransferase (EC 2.3.1.51), encoded by HMPREF9621_RS00420 or HMPREF9621_RS05315 or HMPREF9621_RS13095 or HMPREF9621_RS05895 or HMPREF9621_RS03625. MetaNetX MNXR28675.
- CTP + proton + 1,2-dianteisopentadecanoyl-sn-glycerol 3-phosphate (12-methyl-tetradecanoyl, anteiso-C15) => CDP-1,2-dianteisopentadecanoylglycerol (12-methyl-tetradecanoyl, anteiso-C15) + Diphosphate in the cytosol. anteisopentadecanoyl-phosphatidate cytidylyltransferase (EC 2.7.7.41), encoded by HMPREF9621_RS05085. MetaNetX MNXR80505.
- CTP + proton + 1,2-didodecanoyl-sn-glycerol 3-phosphate => CDP-1,2-didodecanoylglycerol + Diphosphate in the cytosol. CDP-diacylglycerol synthetase (n-C12:0) (EC 2.7.7.41), encoded by HMPREF9621_RS05085. MetaNetX MNXR68647.
- 1-tetradecanoyl-sn-glycerol 3-phosphate + Myristoyl-ACP (n-C14:0ACP) => acyl carrier protein + 1,2-ditetradecanoyl-sn-glycerol 3-phosphate in the cytosol. 1-tetradecanoyl-sn-glycerol 3-phosphate O-acyltransferase (n-C14:0) (EC 2.3.1.51), encoded by HMPREF9621_RS05895 or HMPREF9621_RS03625 or HMPREF9621_RS13095 or HMPREF9621_RS05315 or HMPREF9621_RS00420. MetaNetX MNXR81582.
- 1-tetradec-7-enoyl-sn-glycerol 3-phosphate + cis-tetradec-7-enoyl-[acyl-carrier protein] (n-C14:1) => acyl carrier protein + 1,2-ditetradec-7-enoyl-sn-glycerol 3-phosphate in the cytosol. 1-tetradec-7-enoyl-sn-glycerol 3-phosphate O-acyltransferase (n-C14:1) (EC 2.3.1.51), encoded by HMPREF9621_RS03625 or HMPREF9621_RS05895 or HMPREF9621_RS05315 or HMPREF9621_RS13095 or HMPREF9621_RS00420. MetaNetX MNXR68313.
- CTP + proton + 1,2-ditetradec-7-enoyl-sn-glycerol 3-phosphate => CDP-1,2-ditetradec-7-enoylglycerol + Diphosphate in the cytosol. CDP-diacylglycerol synthetase (n-C14:1) (EC 2.7.7.41), encoded by HMPREF9621_RS05085. MetaNetX MNXR68649.
- 1-hexadecanoyl-sn-glycerol 3-phosphate + Palmitoyl-ACP (n-C16:0ACP) => acyl carrier protein + 1,2-dihexadecanoyl-sn-glycerol 3-phosphate in the cytosol. 1-hexadecanoyl-sn-glycerol 3-phosphate O-acyltransferase (n-C16:0) (EC 2.3.1.51), encoded by HMPREF9621_RS00420 or HMPREF9621_RS03625 or HMPREF9621_RS05895 or HMPREF9621_RS13095 or HMPREF9621_RS05315. MetaNetX MNXR81583.
- 1-hexadec-9-enoyl-sn-glycerol 3-phosphate + cis-hexadec-9-enoyl-[acyl-carrier protein] (n-C16:1) => acyl carrier protein + 1,2-dihexadec-9-enoyl-sn-glycerol 3-phosphate in the cytosol. 1-hexadec-7-enoyl-sn-glycerol 3-phosphate O-acyltransferase (n-C16:1) (EC 2.3.1.51), encoded by HMPREF9621_RS00420 or HMPREF9621_RS13095 or HMPREF9621_RS05315 or HMPREF9621_RS05895 or HMPREF9621_RS03625. MetaNetX MNXR81585.
- CTP + proton + 1,2-dihexadec-9-enoyl-sn-glycerol 3-phosphate => CDP-1,2-dihexadec-9-enoylglycerol + Diphosphate in the cytosol. CDP-diacylglycerol synthetase (n-C16:1) (EC 2.7.7.41), encoded by HMPREF9621_RS05085. MetaNetX MNXR68652.
- 1-octadec-11-enoyl-sn-glycerol 3-phosphate + cis-octadec-11-enoyl-[acyl-carrier protein] (n-C18:1) => acyl carrier protein + 1,2-dioctadec-11-enoyl-sn-glycerol 3-phosphate in the cytosol. 1-octadec-7-enoyl-sn-glycerol 3-phosphate O-acyltransferase (n-C18:1) (EC 2.3.1.51), encoded by HMPREF9621_RS00420 or HMPREF9621_RS05895 or HMPREF9621_RS03625 or HMPREF9621_RS13095 or HMPREF9621_RS05315. MetaNetX MNXR81588.
- CTP + proton + 1,2-dioctadec-11-enoyl-sn-glycerol 3-phosphate => CDP-1,2-dioctadec-11-enoylglycerol + Diphosphate in the cytosol. CDP-diacylglycerol synthetase (n-C18:1) (EC 2.7.7.41), encoded by HMPREF9621_RS05085. MetaNetX MNXR68654.
- ATP + Coenzyme A + Pimelate => AMP + Pimeloyl-CoA + Diphosphate in the cytosol. 6-carboxyhexanoate-CoA ligase (EC 6.2.1.14), no gene assigned. MetaNetX MNXR1141.
- sn-Glycero-3-phosphocholine + Water => Choline + Glycerol 3-phosphate + proton in the cytosol. Glycerophosphodiester Phosphodiesterase (Glycerophosphocholine) (EC 3.1.4.2, 3.1.4.46), encoded by HMPREF9621_RS01100. Rhea 16064; KEGG R01030; MetaNetX MNXR100410.
- 1-acyl-sn-glycerol 3-phosphate(2-) + Water => laurate + Glycerol 3-phosphate + proton in the cytosol. Lysophospholipase L1 (2-acylglycerophosphotidate, n-C12:0) (EC 3.1.1.5), encoded by (HMPREF9621_RS07295 or HMPREF9621_RS06880 or HMPREF9621_RS04245 or HMPREF9621_RS02830) or (HMPREF9621_RS05575 or HMPREF9621_RS06420). MetaNetX MNXR3269.
- 1-tetradecanoyl-sn-glycerol 3-phosphate + Water => Glycerol 3-phosphate + proton + tetradecanoate (n-C14:0) in the cytosol. Lysophospholipase L1 (2-acylglycerophosphotidate, n-C14:0) (EC 3.1.1.5), encoded by (HMPREF9621_RS07295 or HMPREF9621_RS06880 or HMPREF9621_RS04245 or HMPREF9621_RS02830) or (HMPREF9621_RS06420 or HMPREF9621_RS05575). MetaNetX MNXR3270.
- 1-tetradec-7-enoyl-sn-glycerol 3-phosphate + Water => Glycerol 3-phosphate + proton + tetradecenoate (n-C14:1) in the cytosol. Lysophospholipase L1 (2-acylglycerophosphotidate, n-C14:1) (EC 3.1.1.5), encoded by (HMPREF9621_RS02830 or HMPREF9621_RS04245 or HMPREF9621_RS07295 or HMPREF9621_RS06880) or (HMPREF9621_RS05575 or HMPREF9621_RS06420). MetaNetX MNXR69333.
- 1-hexadecanoyl-sn-glycerol 3-phosphate + Water => Glycerol 3-phosphate + proton + Hexadecanoate (n-C16:0) in the cytosol. Lysophospholipase L1 (2-acylglycerophosphotidate, n-C16:0) (EC 3.1.1.5), encoded by (HMPREF9621_RS07295 or HMPREF9621_RS06880 or HMPREF9621_RS04245 or HMPREF9621_RS02830) or (HMPREF9621_RS05575 or HMPREF9621_RS06420). MetaNetX MNXR69334.
- 1-hexadec-9-enoyl-sn-glycerol 3-phosphate + Water => Glycerol 3-phosphate + proton + Hexadecenoate (n-C16:1) in the cytosol. Lysophospholipase L1 (2-acylglycerophosphotidate, n-C16:1) (EC 3.1.1.5), encoded by (HMPREF9621_RS04245 or HMPREF9621_RS06880 or HMPREF9621_RS07295 or HMPREF9621_RS02830) or (HMPREF9621_RS06420 or HMPREF9621_RS05575). MetaNetX MNXR80380.
- 1-octadec-11-enoyl-sn-glycerol 3-phosphate + Water => Glycerol 3-phosphate + proton + octadecenoate (n-C18:1) in the cytosol. Lysophospholipase L1 (2-acylglycerophosphotidate, n-C18:1) (EC 3.1.1.5), encoded by (HMPREF9621_RS04245 or HMPREF9621_RS07295 or HMPREF9621_RS06880 or HMPREF9621_RS02830) or (HMPREF9621_RS06420 or HMPREF9621_RS05575). MetaNetX MNXR69337.
- 1-Acyl-sn-glycero-3-phosphoethanolamine (n-C12:0) + Water => laurate + sn-Glycero-3-phosphoethanolamine + proton in the cytosol. Lysophospholipase L1 (2-acylglycerophosphoethanolamine, n-C12:0) (EC 3.1.1.5), encoded by (HMPREF9621_RS02830 or HMPREF9621_RS07295 or HMPREF9621_RS06880 or HMPREF9621_RS04245) or (HMPREF9621_RS06420 or HMPREF9621_RS05575). MetaNetX MNXR94194.
- sn-Glycero-3-phosphoethanolamine + Water => Ethanolamine + Glycerol 3-phosphate + proton in the cytosol. Glycerophosphodiester phosphodiesterase (Glycerophosphoethanolamine) (EC 3.1.4.46), encoded by HMPREF9621_RS01100. MetaNetX MNXR2803.
- 1-Acyl-sn-glycero-3-phosphoethanolamine (n-C14:0) + Water => sn-Glycero-3-phosphoethanolamine + proton + tetradecanoate (n-C14:0) in the cytosol. Lysophospholipase L1 (2-acylglycerophosphoethanolamine, n-C14:0) (EC 3.1.1.5), encoded by (HMPREF9621_RS04245 or HMPREF9621_RS06880 or HMPREF9621_RS07295 or HMPREF9621_RS02830) or (HMPREF9621_RS05575 or HMPREF9621_RS06420). MetaNetX MNXR3277.
- 1-Acyl-sn-glycero-3-phosphoethanolamine (n-C14:1) + Water => sn-Glycero-3-phosphoethanolamine + proton + tetradecenoate (n-C14:1) in the cytosol. Lysophospholipase L1 (2-acylglycerophosphoethanolamine, n-C14:1) (EC 3.1.1.5), encoded by (HMPREF9621_RS02830 or HMPREF9621_RS07295 or HMPREF9621_RS06880 or HMPREF9621_RS04245) or (HMPREF9621_RS05575 or HMPREF9621_RS06420). MetaNetX MNXR94195.
- 1-Acyl-sn-glycero-3-phosphoethanolamine (n-C16:0) + Water => sn-Glycero-3-phosphoethanolamine + proton + Hexadecanoate (n-C16:0) in the cytosol. Lysophospholipase L1 (2-acylglycerophosphoethanolamine, n-C16:0) (EC 3.1.1.5), encoded by (HMPREF9621_RS02830 or HMPREF9621_RS07295 or HMPREF9621_RS06880 or HMPREF9621_RS04245) or (HMPREF9621_RS06420 or HMPREF9621_RS05575). MetaNetX MNXR3279.
- 1-Acyl-sn-glycero-3-phosphoethanolamine (n-C16:1) + Water => sn-Glycero-3-phosphoethanolamine + proton + Hexadecenoate (n-C16:1) in the cytosol. Lysophospholipase L1 (2-acylglycerophosphoethanolamine, n-C16:1) (EC 3.1.1.5), encoded by (HMPREF9621_RS06880 or HMPREF9621_RS07295 or HMPREF9621_RS04245 or HMPREF9621_RS02830) or (HMPREF9621_RS06420 or HMPREF9621_RS05575). MetaNetX MNXR94196.
- 1-Acyl-sn-glycero-3-phosphoethanolamine (n-C18:0) + Water => sn-Glycero-3-phosphoethanolamine + proton + octadecanoate (n-C18:0) in the cytosol. Lysophospholipase L1 (2-acylglycerophosphoethanolamine, n-C18:0) (EC 3.1.1.5), encoded by (HMPREF9621_RS02830 or HMPREF9621_RS04245 or HMPREF9621_RS07295 or HMPREF9621_RS06880) or (HMPREF9621_RS05575 or HMPREF9621_RS06420). MetaNetX MNXR80382.
- 1-Acyl-sn-glycero-3-phosphoethanolamine (n-C18:1) + Water => sn-Glycero-3-phosphoethanolamine + proton + octadecenoate (n-C18:1) in the cytosol. Lysophospholipase L1 (2-acylglycerophosphoethanolamine, n-C18:1) (EC 3.1.1.5), encoded by (HMPREF9621_RS04245 or HMPREF9621_RS07295 or HMPREF9621_RS06880 or HMPREF9621_RS02830) or (HMPREF9621_RS05575 or HMPREF9621_RS06420). MetaNetX MNXR80383.
- 1-Acyl-sn-glycero-3-phosphoglycerol (n-C12:0) + Water => laurate + Glycerophosphoglycerol + proton in the cytosol. Lysophospholipase L1 (2-acylglycerophosphoglycerol, n-C12:0) (EC 3.1.1.5), encoded by (HMPREF9621_RS02830 or HMPREF9621_RS07295 or HMPREF9621_RS06880 or HMPREF9621_RS04245) or (HMPREF9621_RS05575 or HMPREF9621_RS06420). MetaNetX MNXR94197.
- Glycerophosphoglycerol + Water => Glycerol 3-phosphate + Glycerol + proton in the cytosol. Glycerophosphodiester phosphodiesterase (Glycerophosphoglycerol) (EC 3.1.4.46), encoded by HMPREF9621_RS01100. MetaNetX MNXR69183.
- 1-Acyl-sn-glycero-3-phosphoglycerol (n-C14:0) + Water => Glycerophosphoglycerol + proton + tetradecanoate (n-C14:0) in the cytosol. Lysophospholipase L1 (2-acylglycerophosphoglycerol, n-C14:0) (EC 3.1.1.5), encoded by (HMPREF9621_RS06880 or HMPREF9621_RS07295 or HMPREF9621_RS04245 or HMPREF9621_RS02830) or (HMPREF9621_RS05575 or HMPREF9621_RS06420). MetaNetX MNXR94198.
- 1-Acyl-sn-glycero-3-phosphoglycerol (n-C14:1) + Water => Glycerophosphoglycerol + proton + tetradecenoate (n-C14:1) in the cytosol. Lysophospholipase L1 (2-acylglycerophosphoglycerol, n-C14:1) (EC 3.1.1.5), encoded by (HMPREF9621_RS02830 or HMPREF9621_RS07295 or HMPREF9621_RS06880 or HMPREF9621_RS04245) or (HMPREF9621_RS05575 or HMPREF9621_RS06420). MetaNetX MNXR94199.
- 1-Acyl-sn-glycero-3-phosphoglycerol (n-C16:0) + Water => Glycerophosphoglycerol + proton + Hexadecanoate (n-C16:0) in the cytosol. Lysophospholipase L1 (2-acylglycerophosphoglycerol, n-C16:0) (EC 3.1.1.5), encoded by (HMPREF9621_RS02830 or HMPREF9621_RS04245 or HMPREF9621_RS07295 or HMPREF9621_RS06880) or (HMPREF9621_RS05575 or HMPREF9621_RS06420). MetaNetX MNXR94200.
- 1-Acyl-sn-glycero-3-phosphoglycerol (n-C16:1) + Water => Glycerophosphoglycerol + proton + Hexadecenoate (n-C16:1) in the cytosol. Lysophospholipase L1 (2-acylglycerophosphoglycerol, n-C16:1) (EC 3.1.1.5), encoded by (HMPREF9621_RS02830 or HMPREF9621_RS06880 or HMPREF9621_RS07295 or HMPREF9621_RS04245) or (HMPREF9621_RS05575 or HMPREF9621_RS06420). MetaNetX MNXR94201.
- 1-Acyl-sn-glycero-3-phosphoglycerol (n-C18:0) + Water => Glycerophosphoglycerol + proton + octadecanoate (n-C18:0) in the cytosol. Lysophospholipase L1 (2-acylglycerophosphoglycerol, n-C18:0) (EC 3.1.1.5), encoded by (HMPREF9621_RS02830 or HMPREF9621_RS04245 or HMPREF9621_RS07295 or HMPREF9621_RS06880) or (HMPREF9621_RS06420 or HMPREF9621_RS05575). MetaNetX MNXR94202.
- 1-Acyl-sn-glycero-3-phosphoglycerol (n-C18:1) + Water => Glycerophosphoglycerol + proton + octadecenoate (n-C18:1) in the cytosol. Lysophospholipase L1 (2-acylglycerophosphoglycerol, n-C18:1) (EC 3.1.1.5), encoded by (HMPREF9621_RS02830 or HMPREF9621_RS04245 or HMPREF9621_RS06880 or HMPREF9621_RS07295) or (HMPREF9621_RS05575 or HMPREF9621_RS06420). MetaNetX MNXR69346.
- 2-dodecanoyl-sn-glycerol 3-phosphate + Water => laurate + Glycerol 3-phosphate + 2 proton in the cytosol. Lysophospholipase L2 (2-acylglycerophosphotidate, n-C12:0) (EC 3.1.1.5), encoded by (HMPREF9621_RS04245 or HMPREF9621_RS06880 or HMPREF9621_RS07295 or HMPREF9621_RS02830) or (HMPREF9621_RS05575 or HMPREF9621_RS06420). MetaNetX MNXR69347.
- 2-tetradecanoyl-sn-glycerol 3-phosphate + Water => Glycerol 3-phosphate + 2 proton + tetradecanoate (n-C14:0) in the cytosol. Lysophospholipase L2 (2-acylglycerophosphotidate, n-C14:0) (EC 3.1.1.5), encoded by (HMPREF9621_RS06880 or HMPREF9621_RS07295 or HMPREF9621_RS04245 or HMPREF9621_RS02830) or (HMPREF9621_RS05575 or HMPREF9621_RS06420). MetaNetX MNXR69348.
- 2-tetradec-7-enoyl-sn-glycerol 3-phosphate + Water => Glycerol 3-phosphate + 2 proton + tetradecenoate (n-C14:1) in the cytosol. Lysophospholipase L2 (2-acylglycerophosphotidate, n-C14:1) (EC 3.1.1.5), encoded by (HMPREF9621_RS02830 or HMPREF9621_RS06880 or HMPREF9621_RS07295 or HMPREF9621_RS04245) or (HMPREF9621_RS05575 or HMPREF9621_RS06420). MetaNetX MNXR69349.
- 2-hexadecanoyl-sn-glycerol 3-phosphate + Water => Glycerol 3-phosphate + 2 proton + Hexadecanoate (n-C16:0) in the cytosol. Lysophospholipase L2 (2-acylglycerophosphotidate, n-C16:0) (EC 3.1.1.5), encoded by (HMPREF9621_RS02830 or HMPREF9621_RS04245 or HMPREF9621_RS06880 or HMPREF9621_RS07295) or (HMPREF9621_RS06420 or HMPREF9621_RS05575). MetaNetX MNXR83224.
- 2-hexadec-9-enoyl-sn-glycerol 3-phosphate + Water => Glycerol 3-phosphate + 2 proton + Hexadecenoate (n-C16:1) in the cytosol. Lysophospholipase L2 (2-acylglycerophosphotidate, n-C16:1) (EC 3.1.1.5), encoded by (HMPREF9621_RS07295 or HMPREF9621_RS06880 or HMPREF9621_RS04245 or HMPREF9621_RS02830) or (HMPREF9621_RS06420 or HMPREF9621_RS05575). MetaNetX MNXR80385.
- 2-octadecanoyl-sn-glycerol 3-phosphate + Water => Glycerol 3-phosphate + 2 proton + octadecanoate (n-C18:0) in the cytosol. Lysophospholipase L2 (2-acylglycerophosphotidate, n-C18:0) (EC 3.1.1.5), encoded by (HMPREF9621_RS06880 or HMPREF9621_RS07295 or HMPREF9621_RS04245 or HMPREF9621_RS02830) or (HMPREF9621_RS05575 or HMPREF9621_RS06420). MetaNetX MNXR83225.
- 2-octadec-11-enoyl-sn-glycerol 3-phosphate + Water => Glycerol 3-phosphate + 2 proton + octadecenoate (n-C18:1) in the cytosol. Lysophospholipase L2 (2-acylglycerophosphotidate, n-C18:1) (EC 3.1.1.5), encoded by (HMPREF9621_RS07295 or HMPREF9621_RS06880 or HMPREF9621_RS04245 or HMPREF9621_RS02830) or (HMPREF9621_RS06420 or HMPREF9621_RS05575). MetaNetX MNXR69352.
- 2-Acyl-sn-glycero-3-phosphoethanolamine (n-C12:0) + Water => laurate + sn-Glycero-3-phosphoethanolamine + proton in the cytosol. Lysophospholipase L2 (2-acylglycerophosphoethanolamine, n-C12:0) (EC 3.1.1.5), encoded by (HMPREF9621_RS02830 or HMPREF9621_RS04245 or HMPREF9621_RS07295 or HMPREF9621_RS06880) or (HMPREF9621_RS06420 or HMPREF9621_RS05575). MetaNetX MNXR94217.
- 2-Acyl-sn-glycero-3-phosphoethanolamine (n-C14:0) + Water => sn-Glycero-3-phosphoethanolamine + proton + tetradecanoate (n-C14:0) in the cytosol. Lysophospholipase L2 (2-acylglycerophosphoethanolamine, n-C14:0) (EC 3.1.1.5), encoded by (HMPREF9621_RS04245 or HMPREF9621_RS06880 or HMPREF9621_RS07295 or HMPREF9621_RS02830) or (HMPREF9621_RS05575 or HMPREF9621_RS06420). MetaNetX MNXR3312.
- 2-Acyl-sn-glycero-3-phosphoethanolamine (n-C14:1) + Water => sn-Glycero-3-phosphoethanolamine + proton + tetradecenoate (n-C14:1) in the cytosol. Lysophospholipase L2 (2-acylglycerophosphoethanolamine, n-C14:1) (EC 3.1.1.5), encoded by (HMPREF9621_RS02830 or HMPREF9621_RS07295 or HMPREF9621_RS06880 or HMPREF9621_RS04245) or (HMPREF9621_RS06420 or HMPREF9621_RS05575). MetaNetX MNXR94218.
- 2-Acyl-sn-glycero-3-phosphoethanolamine (n-C16:0) + Water => sn-Glycero-3-phosphoethanolamine + proton + Hexadecanoate (n-C16:0) in the cytosol. Lysophospholipase L2 (2-acylglycerophosphoethanolamine, n-C16:0) (EC 3.1.1.5), encoded by (HMPREF9621_RS04245 or HMPREF9621_RS07295 or HMPREF9621_RS06880 or HMPREF9621_RS02830) or (HMPREF9621_RS05575 or HMPREF9621_RS06420). MetaNetX MNXR69370.
- 2-Acyl-sn-glycero-3-phosphoethanolamine (n-C16:1) + Water => sn-Glycero-3-phosphoethanolamine + proton + Hexadecenoate (n-C16:1) in the cytosol. Lysophospholipase L2 (2-acylglycerophosphoethanolamine, n-C16:1) (EC 3.1.1.5), encoded by (HMPREF9621_RS04245 or HMPREF9621_RS06880 or HMPREF9621_RS07295 or HMPREF9621_RS02830) or (HMPREF9621_RS05575 or HMPREF9621_RS06420). MetaNetX MNXR94219.
- 2-Acyl-sn-glycero-3-phosphoethanolamine (n-C18:0) + Water => sn-Glycero-3-phosphoethanolamine + proton + octadecanoate (n-C18:0) in the cytosol. Lysophospholipase L2 (2-acylglycerophosphoethanolamine, n-C18:0) (EC 3.1.1.5), encoded by (HMPREF9621_RS02830 or HMPREF9621_RS04245 or HMPREF9621_RS06880 or HMPREF9621_RS07295) or (HMPREF9621_RS06420 or HMPREF9621_RS05575). MetaNetX MNXR69371.
- 2-Acyl-sn-glycero-3-phosphoethanolamine (n-C18:1) + Water => sn-Glycero-3-phosphoethanolamine + proton + octadecenoate (n-C18:1) in the cytosol. Lysophospholipase L2 (2-acylglycerophosphoethanolamine, n-C18:1) (EC 3.1.1.5), encoded by (HMPREF9621_RS04245 or HMPREF9621_RS06880 or HMPREF9621_RS07295 or HMPREF9621_RS02830) or (HMPREF9621_RS06420 or HMPREF9621_RS05575). MetaNetX MNXR94220.
- 2-Acyl-sn-glycero-3-phosphoglycerol (n-C12:0) + Water => laurate + Glycerophosphoglycerol + proton in the cytosol. Lysophospholipase L2 (2-acylglycerophosphoglycerol, n-C12:0) (EC 3.1.1.5), encoded by (HMPREF9621_RS02830 or HMPREF9621_RS04245 or HMPREF9621_RS07295 or HMPREF9621_RS06880) or (HMPREF9621_RS06420 or HMPREF9621_RS05575). MetaNetX MNXR94221.
- 2-Acyl-sn-glycero-3-phosphoglycerol (n-C14:0) + Water => Glycerophosphoglycerol + proton + tetradecanoate (n-C14:0) in the cytosol. Lysophospholipase L2 (2-acylglycerophosphoglycerol, n-C14:0) (EC 3.1.1.5), encoded by (HMPREF9621_RS07295 or HMPREF9621_RS06880 or HMPREF9621_RS04245 or HMPREF9621_RS02830) or (HMPREF9621_RS06420 or HMPREF9621_RS05575). MetaNetX MNXR94222.
- 2-Acyl-sn-glycero-3-phosphoglycerol (n-C14:1) + Water => Glycerophosphoglycerol + proton + tetradecenoate (n-C14:1) in the cytosol. Lysophospholipase L2 (2-acylglycerophosphoglycerol, n-C14:1) (EC 3.1.1.5), encoded by (HMPREF9621_RS02830 or HMPREF9621_RS07295 or HMPREF9621_RS06880 or HMPREF9621_RS04245) or (HMPREF9621_RS06420 or HMPREF9621_RS05575). MetaNetX MNXR94223.
- 2-Acyl-sn-glycero-3-phosphoglycerol (n-C16:0) + Water => Glycerophosphoglycerol + proton + Hexadecanoate (n-C16:0) in the cytosol. Lysophospholipase L2 (2-acylglycerophosphoglycerol, n-C16:0) (EC 3.1.1.5), encoded by (HMPREF9621_RS06880 or HMPREF9621_RS07295 or HMPREF9621_RS04245 or HMPREF9621_RS02830) or (HMPREF9621_RS05575 or HMPREF9621_RS06420). MetaNetX MNXR94224.
- 2-Acyl-sn-glycero-3-phosphoglycerol (n-C16:1) + Water => Glycerophosphoglycerol + proton + Hexadecenoate (n-C16:1) in the cytosol. Lysophospholipase L2 (2-acylglycerophosphoglycerol, n-C16:1) (EC 3.1.1.5), encoded by (HMPREF9621_RS02830 or HMPREF9621_RS04245 or HMPREF9621_RS06880 or HMPREF9621_RS07295) or (HMPREF9621_RS05575 or HMPREF9621_RS06420). MetaNetX MNXR94225.
- 2-Acyl-sn-glycero-3-phosphoglycerol (n-C18:0) + Water => Glycerophosphoglycerol + proton + octadecanoate (n-C18:0) in the cytosol. Lysophospholipase L2 (2-acylglycerophosphoglycerol, n-C18:0) (EC 3.1.1.5), encoded by (HMPREF9621_RS02830 or HMPREF9621_RS07295 or HMPREF9621_RS06880 or HMPREF9621_RS04245) or (HMPREF9621_RS05575 or HMPREF9621_RS06420). MetaNetX MNXR94226.
- 2-Acyl-sn-glycero-3-phosphoglycerol (n-C18:1) + Water => Glycerophosphoglycerol + proton + octadecenoate (n-C18:1) in the cytosol. Lysophospholipase L2 (2-acylglycerophosphoglycerol, n-C18:1) (EC 3.1.1.5), encoded by (HMPREF9621_RS02830 or HMPREF9621_RS04245 or HMPREF9621_RS07295 or HMPREF9621_RS06880) or (HMPREF9621_RS06420 or HMPREF9621_RS05575). MetaNetX MNXR94227.